# Base excision repair - Bifidobacterium thermophilum
KEGG pathway btp03410
Organism: Bifidobacterium thermophilum (Prokaryotes > Bacteria > Actinomycetota > Bifidobacterium)
Derived from the reference map by orthology, which does not show that the pathway is active here.
Class: Genetic Information Processing > Replication and repair

[Genes]
D805_0689: exodeoxyribonuclease [K01142; EC 3.1.11.2]
D805_1783: LigA protein [K01972; EC 6.5.1.2]
D805_0888: DNA polymerase I [K02335; EC 2.7.7.7]
D805_0456: A/G-specific adenine glycosylase [K03575; EC 3.2.2.31]
D805_1135: uracil-DNA glycosylase [K03648; EC 3.2.2.27]
D805_0940: DNA-3-methyladenine glycosylase [K03652; EC 3.2.2.21]
D805_1574: endonuclease III [K10773; EC 3.2.2.-, 4.2.99.18]
